Glycogen biosynthesis in Blastochloris sulfoviridis

Class: Glycan biosynthesis. Proteins placed by automatic annotation (unreviewed entries).

Member: glucose-1-phosphate adenylyltransferase (EC 2.7.7.27). Genes: glgC (F1193_09580, A0A5M6I069)
  alpha-D-glucose 1-phosphate + ATP + H(+) = ADP-alpha-D-glucose + diphosphate [RHEA:12120]
Member: starch synthase (EC 2.4.1.21). Genes: glgA (F1193_09575, A0A5M6I077)
  [(1->4)-alpha-D-glucosyl](n) + ADP-alpha-D-glucose = [(1->4)-alpha-D-glucosyl](n+1) + ADP + H(+) [RHEA:18189]
Other members. Genes: glgB (F1193_09585, A0A5M6HZ46)
